Carbohydrate-active enzymes of one genome, by CAZy family (locus or protein name [GenBank protein]).
Glycoside Hydrolases (GH) in 44 proteins; GlycosylTransferases (GT) in 67 proteins; Polysaccharide Lyases (PL) in 1 proteins; Carbohydrate Esterases (CE) in 7 proteins; Carbohydrate-Binding Modules (CBM) in 6 proteins

GH1
  IVB54_11870 [UPJ29655.1]
GH3
  IVB54_18930 (NagZ) [UPJ30925.1]
GH5
  IVB54_02885 [UPJ28039.1]
  IVB54_38505 [UPJ27418.1]
GH10
  IVB54_30445 [UPJ26108.1]
GH13
  IVB54_09030 (TreY) [UPJ29139.1]
  IVB54_37770 [UPJ27286.1]
  IVB54_09050 (TreS) [UPJ29143.1]
  IVB54_16940 [UPJ30559.1]
  IVB54_09055 [UPJ29144.1]
  IVB54_37775 [UPJ27287.1]
GH15
  IVB54_09065 [UPJ29146.1]
GH16
  IVB54_03870 [UPJ28218.1]
GH17
  IVB54_19470 [UPJ31333.1]
GH17+GT2
  IVB54_19460 [UPJ31022.1]
GH23
  IVB54_17540 [UPJ30669.1]
  IVB54_18850 [UPJ30911.1]
  IVB54_09595 [UPJ29248.1]
  IVB54_15310 [UPJ30278.1]
  IVB54_27770 [UPJ25630.1]
  IVB54_29550 [UPJ31438.1]
  IVB54_39925 [UPJ31895.1]
  IVB54_17220 [UPJ30610.1]
  IVB54_35375 [UPJ26851.1]
GH39
  IVB54_29590 [UPJ31440.1]
GH77
  IVB54_09060 (MalQ) [UPJ29145.1]
GH88
  IVB54_40265 [UPJ31648.1]
GH102
  IVB54_38935 [UPJ27498.1]
GH103
  IVB54_34090 [UPJ26641.1]
  IVB54_20670 [UPJ24343.1]
  IVB54_09450 [UPJ29219.1]
  IVB54_29270 [UPJ25906.1]
  IVB54_06035 [UPJ28612.1]
  IVB54_23005 [UPJ24768.1]
  IVB54_19055 [UPJ30949.1]
GH108
  IVB54_35085 [UPJ26808.1]
GH130
  IVB54_10340 [UPJ29382.1]
GH176
  IVB54_27555 [UPJ25589.1]
GH186
  IVB54_19940 [UPJ31111.1]
GHnc
  IVB54_08645 [UPJ29065.1]
GT1
  IVB54_24215 (fragment) [UPJ24975.1]
  IVB54_24180 (fragment) [UPJ24969.1]
GT2
  IVB54_17085 [UPJ30586.1]
  IVB54_24185 [UPJ24970.1]
  IVB54_04610 [UPJ28352.1]
  IVB54_24170 [UPJ24967.1]
  IVB54_24125 [UPJ24958.1]
  IVB54_29960 [UPJ26024.1]
  IVB54_20280 [UPJ24274.1]
  IVB54_14750 [UPJ30181.1]
  IVB54_25725 [UPJ25251.1]
  IVB54_29090 [UPJ25871.1]
  IVB54_04840 [UPJ28395.1]
  IVB54_24150 [UPJ24963.1]
  IVB54_05055 [UPJ28437.1]
  IVB54_04835 [UPJ28394.1]
  IVB54_37380 [UPJ27215.1]
  IVB54_31350 (NodC) [UPJ26249.1]
  IVB54_19935 (MdoH) [UPJ31110.1]
GT4
  IVB54_24855 [UPJ25086.1]
  IVB54_07995 [UPJ28957.1]
  IVB54_09670 [UPJ29263.1]
  IVB54_10335 [UPJ31239.1]
  IVB54_13455 [UPJ29934.1]
  IVB54_29580 [UPJ25965.1]
  IVB54_20720 [UPJ24352.1]
  IVB54_13580 [UPJ29957.1]
  IVB54_29930 [UPJ26019.1]
  IVB54_29625 [UPJ25972.1]
  IVB54_27570 [UPJ25591.1]
  IVB54_13105 [UPJ29870.1]
  IVB54_17940 [UPJ30745.1]
  IVB54_29585 [UPJ31439.1]
  IVB54_11355 [UPJ29568.1]
  IVB54_24135 [UPJ24960.1]
  IVB54_29595 [UPJ25966.1]
GT5
  IVB54_27430 (GlgA) [UPJ25566.1]
  IVB54_10750 (GlgA) [UPJ29460.1]
GT8
  IVB54_24165 [UPJ24966.1]
GT9
  IVB54_13460 (WaaF) [UPJ29935.1]
GT19
  IVB54_18530 (LpxB) [UPJ30851.1]
GT20
  IVB54_01460 [UPJ27787.1]
GT23
  IVB54_31320 [UPJ26243.1]
GT26
  IVB54_04820 [UPJ28391.1]
GT28
  IVB54_09985 (MurG) [UPJ29321.1]
GT30
  IVB54_05115 [UPJ28449.1]
GT32
  IVB54_24140 [UPJ24961.1]
  IVB54_00680 [UPJ27636.1]
GT35
  IVB54_36330 [UPJ27024.1]
GT39
  IVB54_29415 [UPJ25933.1]
GT41
  IVB54_20235 [UPJ24265.1]
  IVB54_20230 [UPJ24264.1]
  IVB54_20240 [UPJ24266.1]
GT51
  IVB54_20295 (PbpC) [UPJ24277.1]
  IVB54_37725 [UPJ27278.1]
  IVB54_37535 (MtgA) [UPJ27244.1]
  IVB54_31420 [UPJ26258.1]
  IVB54_21020 [UPJ24409.1]
  IVB54_25765 [UPJ25259.1]
GT119
  IVB54_09980 (FtsW) [UPJ29320.1]
GT121
  IVB54_13475 [UPJ29938.1]
GTnc
  IVB54_13245 [UPJ29896.1]
  IVB54_13485 [UPJ29940.1]
  IVB54_28825 [UPJ25821.1]
  IVB54_29950 [UPJ26022.1]
  IVB54_26045 [UPJ25308.1]
PL1
  IVB54_31160 (fragment) [UPJ26225.1]
CE4
  IVB54_31355 (NodB) [UPJ26250.1]
  IVB54_21790 [UPJ24547.1]
  IVB54_12080 (PuuE) [UPJ29693.1]
  IVB54_39940 [UPJ31897.1]
  IVB54_00335 [UPJ27571.1]
  IVB54_17045 [UPJ30579.1]
CE11
  IVB54_10020 [UPJ29327.1]
CBM48+GH13
  IVB54_09045 (GlgB) [UPJ29142.1]
  IVB54_08400 (TreZ) [UPJ29022.1]
  IVB54_09040 (GlgX) [UPJ29141.1]
  IVB54_09035 (TreZ) [UPJ29140.1]
CBM50
  IVB54_01320 [UPJ27759.1]
CBM50+CBM50
  IVB54_18985 [UPJ30936.1]

This is Bradyrhizobium sp. CW1.